UMP biosynthesis via de novo pathway in Capsaspora owczarzaki ATCC 30864

Class: Pyrimidine metabolism. Proteins placed by automatic annotation (unreviewed entries).

Sub-pathway: (S)-dihydroorotate from bicarbonate
Step 2 of 3: aspartate carbamoyltransferase (EC 2.1.3.2); carbamoyl-phosphate synthase (glutamine-hydrolyzing) (EC 6.3.5.5); carbamoyl-phosphate synthase (ammonia) (EC 6.3.4.16); glutaminase (EC 3.5.1.2). Genes: CAOG_005214 (A0A0D2WSW2)
  carbamoyl phosphate + L-aspartate = N-carbamoyl-L-aspartate + phosphate + H(+) [RHEA:20013]
  hydrogencarbonate + L-glutamine + 2 ATP + H2O = carbamoyl phosphate + L-glutamate + 2 ADP + phosphate + 2 H(+) [RHEA:18633]
  hydrogencarbonate + NH4(+) + 2 ATP = carbamoyl phosphate + 2 ADP + phosphate + 2 H(+) [RHEA:18029]
  L-glutamine + H2O = L-glutamate + NH4(+) [RHEA:15889]

Sub-pathway: orotate from (S)-dihydroorotate (quinone route)
Step 1 of 1: dihydroorotate dehydrogenase (quinone) (EC 1.3.5.2). Genes: CAOG_008925 (A0A0D2X459)
  (S)-dihydroorotate + a quinone = orotate + a quinol [RHEA:30187]

Sub-pathway: UMP from orotate
Step 2 of 2: orotidine-5'-phosphate decarboxylase (EC 4.1.1.23). Genes: CAOG_005236 (A0A0D2UHR2)
  orotidine 5'-phosphate + H(+) = UMP + CO2 [RHEA:11596]

Not placed at a step:
Other members. Genes: CAOG_008545 (A0A0D2WL09), CAOG_002309 (A0A0D2WL18), CAOG_004374 (A0A0D2WR68)
